Organism: Mus musculus
Source: Rat Genome Database disease ontology annotations
Evidence codes: ISO sequence orthology

Genes annotated directly (2):
- Gja4 (gap junction protein, alpha 4): ISO from ClinVar PMID:33912852
- Tek (TEK receptor tyrosine kinase): ISO from OMIM; ISO from ClinVar PMID:10369874; ISO from CTD PMID:19079259

Disease: multiple cutaneous and mucosal venous malformations
A vein disease that is characterized by multiple bluish cutaneous or mucosal venous lesions that has material basis in heterozygous mutation in the TEK gene on chromosome 9p21.
Identifier: DOID:0050792
Synonyms: cutaneomucosal venous malformation; mucocutaneous venous malformations; VMCM; VMCM1
Parent terms: is a autosomal dominant disease; is a arteriovenous malformation; is a skin disease; is a vein disease
